# Predicted complex CHPT1-ERGIC3-SLC7A6
Organism: Homo sapiens
Complex Portal accession: CPX-18178

Components:
CHPT1 (Cholinephosphotransferase 1, UniProt Q8WUD6)
SLC7A6 (Y+L amino acid transporter 2, UniProt Q92536)
ERGIC3 (Endoplasmic reticulum-Golgi intermediate compartment protein 3, UniProt Q9Y282)

hu.MAP: huMAP3_09255.1
Evidence: machine learning method evidence used in automatic assertion (ECO:0008004)